Organism: Pilimelia anulata. Proteins placed by automatic annotation (unreviewed entries).

Sub-pathway: heme O from protoheme
Step 1 of 1: heme o synthase (EC 2.5.1.141). Genes: ctaB (GCM10010123_08610, A0A8J3F6K8)
  heme b + (2E,6E)-farnesyl diphosphate + H2O = Fe(II)-heme o + diphosphate [RHEA:28070]

Pathway: heme O biosynthesis (porphyrin-containing compound metabolism) in Pilimelia anulata.
